A KEGG organism pathway
Organism: Lysinibacillus sp. B2A1 (Prokaryotes > Bacteria > Bacilli > Lysinibacillus)
Projected from a reference pathway through KEGG orthologs, so not all of it need apply to this organism.

[Reaction sequence 1]
Step 1: D-Fructose 6-phosphate + D-Glyceraldehyde 3-phosphate <=> D-Erythrose 4-phosphate + D-Xylulose 5-phosphate (R01067, EC 2.2.1.1). Catalysed by transketolase: tkt (C3943_07040).
Step 2: D-Erythrose 4-phosphate + D-Fructose 6-phosphate <=> Sedoheptulose 7-phosphate + D-Glyceraldehyde 3-phosphate. Sedoheptulose 7-phosphate + D-Glyceraldehyde 3-phosphate <=> D-Erythrose 4-phosphate + D-Fructose 6-phosphate (R08575, EC 2.2.1.2). Catalysed by transaldolase: fsa (C3943_03415).
Step 3: Sedoheptulose 7-phosphate + D-Glyceraldehyde 3-phosphate <=> D-Ribose 5-phosphate + D-Xylulose 5-phosphate (R01641, EC 2.2.1.1). Catalysed by transketolase: tkt.
Step 4: D-Xylulose 5-phosphate <=> D-Ribulose 5-phosphate. D-Ribulose 5-phosphate <=> D-Xylulose 5-phosphate (R01529, EC 5.1.3.1). Catalysed by ribulose-phosphate 3-epimerase: C3943_05835.
Step 5: D-Ribulose 5-phosphate <=> D-Ribose 5-phosphate. D-Ribose 5-phosphate <=> D-Ribulose 5-phosphate (R01056, EC 5.3.1.6). Catalysed by ribose 5-phosphate isomerase B: rpiB (C3943_03510).

[Reaction sequence 2 (genes listed for only part of it)]
Step 1: beta-D-Glucose 6-phosphate => D-Glucono-1,5-lactone 6-phosphate. Reaction R02736 or R10907. No gene is listed for this step.
Step 2: D-Glucono-1,5-lactone 6-phosphate => 6-Phospho-D-gluconate. Reaction R02035. No gene is listed for this step.
Step 3: 6-Phospho-D-gluconate => D-Ribulose 5-phosphate. Reaction R01528 or R10221. No gene is listed for this step.
Step 4: D-Ribulose 5-phosphate <=> D-Xylulose 5-phosphate. Reaction R01529 (C3943_05835), as in step 4 of reaction sequence 1.
Step 5: From the product of step 3: D-Ribulose 5-phosphate <=> D-Ribose 5-phosphate. Reaction R01056 (rpiB), as in step 5 of reaction sequence 1.
Step 6: D-Ribose 5-phosphate + D-Xylulose 5-phosphate <=> Sedoheptulose 7-phosphate + D-Glyceraldehyde 3-phosphate. Reaction R01641 (tkt), as in step 3 of reaction sequence 1.
Step 7: Sedoheptulose 7-phosphate + D-Glyceraldehyde 3-phosphate <=> D-Erythrose 4-phosphate + D-Fructose 6-phosphate. Reaction R08575 (fsa), as in step 2 of reaction sequence 1.
Step 8: D-Erythrose 4-phosphate + D-Xylulose 5-phosphate <=> D-Fructose 6-phosphate + D-Glyceraldehyde 3-phosphate. Reaction R01067 (tkt), as in step 1 of reaction sequence 1.
Step 9: D-Fructose 6-phosphate <=> alpha-D-Glucose 6-phosphate. alpha-D-Glucose 6-phosphate <=> D-Fructose 6-phosphate (R13199, EC 5.3.1.9). Catalysed by glucose-6-phosphate isomerase: C3943_03800.
Step 10: alpha-D-Glucose 6-phosphate <=> beta-D-Glucose 6-phosphate (R02739, EC 5.3.1.9). Catalysed by glucose-6-phosphate isomerase: C3943_03800.

[Reaction sequence 3 (genes listed for only part of it)]
Step 1: D-Ribulose 5-phosphate + Formaldehyde <=> D-arabino-Hex-3-ulose 6-phosphate. Reaction R05338. No gene is listed for this step.
Step 2: D-arabino-Hex-3-ulose 6-phosphate <=> D-Fructose 6-phosphate. Reaction R05339. No gene is listed for this step.
Step 3: D-Fructose 6-phosphate => D-Fructose 1,6-bisphosphate. ATP + D-Fructose 6-phosphate <=> ADP + D-Fructose 1,6-bisphosphate (R00756, EC 2.7.1.11). Catalysed by 6-phosphofructokinase 1: pfkA (C3943_10190).
Step 4: D-Fructose 1,6-bisphosphate <=> D-Glyceraldehyde 3-phosphate. D-Fructose 1,6-bisphosphate <=> Glycerone phosphate + D-Glyceraldehyde 3-phosphate (R01068, EC 4.1.2.13). Catalysed by fructose-bisphosphate aldolase, class II: fba (C3943_03410).

[Further reactions]
* D-Ribose 5-phosphate <=> 5-Phospho-alpha-D-ribose 1-diphosphate. ATP + D-Ribose 5-phosphate <=> AMP + 5-Phospho-alpha-D-ribose 1-diphosphate (R01049, EC 2.7.6.1). Catalysed by ribose-phosphate pyrophosphokinase: C3943_00525.
* D-Fructose 1,6-bisphosphate => D-Fructose 6-phosphate. D-Fructose 1,6-bisphosphate + H2O <=> D-Fructose 6-phosphate + Orthophosphate (R00762, EC 3.1.3.11). Catalysed by fructose-1,6-bisphosphatase II: glpX (C3943_03425).
* alpha-D-Glucose 6-phosphate <=> beta-D-Fructose 6-phosphate (R02740, EC 5.3.1.9). Catalysed by glucose-6-phosphate isomerase: C3943_03800.
* D-Gluconic acid => 2-Keto-D-gluconic acid. D-Gluconic acid + FAD <=> 2-Keto-D-gluconic acid + FADH2 (R01741, EC 1.1.99.3). Catalysed by gluconate 2-dehydrogenase alpha chain: C3943_01035; gluconate 2-dehydrogenase gamma chain: C3943_01040.
* D-Ribose <=> D-Ribose 5-phosphate. ATP + D-Ribose <=> ADP + D-Ribose 5-phosphate (R01051, EC 2.7.1.15). Catalysed by ribokinase: rbsK (C3943_14700).
* alpha-D-Ribose 1-phosphate <=> D-Ribose 5-phosphate (R01057, EC 5.4.2.2, 5.4.2.7). Catalysed by phosphoglucomutase: C3943_03805; phosphopentomutase: deoB (C3943_07160).
* 2-Deoxy-D-ribose 1-phosphate <=> 2-Deoxy-D-ribose 5-phosphate (R02749, EC 5.4.2.7). Catalysed by phosphopentomutase: deoB.
* 2-Deoxy-D-ribose 5-phosphate <=> D-Glyceraldehyde 3-phosphate. 2-Deoxy-D-ribose 5-phosphate <=> D-Glyceraldehyde 3-phosphate + Acetaldehyde (R01066, EC 4.1.2.4). Catalysed by deoxyribose-phosphate aldolase: deoC (C3943_12355).
* Deoxyribose <=> 2-Deoxy-D-ribose 5-phosphate. 2-Deoxy-D-ribose 5-phosphate + ADP <=> Deoxyribose + ATP (R02750, EC 2.7.1.15). Catalysed by ribokinase: rbsK.

The pathway described above: Pentose phosphate pathway - Lysinibacillus sp. B2A1
KEGG pathway lyb00030
Class: Metabolism > Carbohydrate metabolism

[Modules complete in this genome]
* PRPP biosynthesis, ribose-5P => PRPP (M00005)
* Pentose phosphate pathway, non-oxidative phase, fructose-6P => ribose-5P (M00007)
